Organism: Vombatus ursinus. Proteins placed by automatic annotation (unreviewed entries).

Member: trimethyllysine dioxygenase (EC 1.14.11.8). Genes: TMLHE (A0A4X2M0W5)
  N(6),N(6),N(6)-trimethyl-L-lysine + 2-oxoglutarate + O2 = (3S)-3-hydroxy-N(6),N(6),N(6)-trimethyl-L-lysine + succinate + CO2 [RHEA:14181]
Member: gamma-butyrobetaine dioxygenase (EC 1.14.11.1). Genes: BBOX1 (A0A4X2JTT6)
  4-(trimethylamino)butanoate + 2-oxoglutarate + O2 = carnitine + succinate + CO2 [RHEA:24028]

Pathway: carnitine biosynthesis (amine and polyamine biosynthesis) in Vombatus ursinus.
